One subsystem of AGORA2 Paraprevotella clara YIT 11840, a genome-scale metabolic model of Paraprevotella clara YIT 11840, version 2.01: 11 reactions and 11 genes.
Reactions are grouped by the subsystem they have in other AGORA2 strains.

1. Cobinamide adenyltransferase, EC 2.5.1.17
   ATP + Cobinamide + H+ <=> Adenosyl cobinamide + triphosphate(5-)  (cytoplasm)
   Genes: g.27713.CDS.3262

2. Adenosyl cobinamide kinase, EC 2.7.1.156
   Adenosyl cobinamide + ATP => Adenosyl cobinamide phosphate + ADP + H+  (cytoplasm)
   Genes: g.27713.CDS.2748 or g.27713.CDS.2747

3. Adenosyl cobinamide phosphate guanyltransferase, EC 2.7.1.156
   Adenosyl cobinamide phosphate + GTP + H+ => Adenosine-GDP-cobinamide + Diphosphate  (cytoplasm)
   Genes: 762968.3.2401_35.peg

4. Adenosylcobalamin 5-phosphate synthase, EC 3.1.3.73
   Adenosine-GDP-cobinamide + N1-(alpha-D-ribosyl)-5,6-dimethylbenzimidazole => Adenosylcobalamin + GMP + H+  (cytoplasm)
   Genes: 762968.3.2399_38.peg

5. Adenosyl cobinamide kinase (GTP), EC 2.7.1.156
   Adenosyl cobinamide + GTP => Adenosyl cobinamide phosphate + GDP + H+  (cytoplasm)
   Genes: g.27713.CDS.2748 or g.27713.CDS.2747

6. cob(II)yrinic acid a,c-diamide reductase, EC 1.16.8.1
   2 Cob(II)yrinate a,c diamide + NADH => 2 Cob(I)yrinate a,c diamide + H+ + NAD+  (cytoplasm)
   Genes: 762968.3.peg.3425

7. cob(I)yrinic acid a,c-diamide adenosyltransferase, EC 2.5.1.17
   ATP + Cob(I)yrinate a,c diamide + H+ => Adenosyl cobyrinate diamide + triphosphate(5-)  (cytoplasm)
   Genes: 762968.3.3425_31.peg

8. adenosylcobyric acid synthase (glutamine-hydrolysing), EC 6.3.5.10
   Adenosyl cobyrinate diamide + 4 ATP + 4 L-glutamine + 4 H2O => adenosyl-cobyric acid + 4 ADP + 4 L-glutamate + 4 H+ + 4 phosphate  (cytoplasm)
   Genes: 762968.3.901.peg

9. adenosylcobinamide-phosphate synthase, EC 6.3.1.10
   adenosyl-cobyric acid + D-1-Aminopropan-2-ol O-phosphate + ATP => Adenosyl cobinamide phosphate + ADP + H+ + phosphate  (cytoplasm)
   Genes: 762968.3.900_33.peg

10. alpha-ribazole 5-phosphate phosphatase, EC 3.1.3.-
   N1-(5-Phospho-alpha-D-ribosyl)-5,6-dimethylbenzimidazole + H2O => phosphate + N1-(alpha-D-ribosyl)-5,6-dimethylbenzimidazole  (cytoplasm)
   Genes: g.27713.CDS.2867

11. threonine-phosphate decarboxylase, EC 4.1.1.81
   H+ + L-Threonine O-3-phosphate => D-1-Aminopropan-2-ol O-phosphate + CO2  (cytoplasm)
   Genes: 762968.3.899.peg

Genes: 762968.3.2401_35.peg, 762968.3.900_33.peg, 762968.3.901.peg, g.27713.CDS.2748, g.27713.CDS.2747, 762968.3.2399_38.peg, g.27713.CDS.3262, 762968.3.3425_31.peg, 762968.3.peg.3425, g.27713.CDS.2867, 762968.3.899.peg

Subsystem: Vitamin B12 metabolism